# Phosphonate and phosphinate metabolism - Brevibacillus choshinensis
KEGG pathway bchs00440
Organism: Brevibacillus choshinensis (Prokaryotes > Bacteria > Bacilli > Brevibacillus)
Genes are placed on KEGG's reference pathway by orthology. The organism may not use every step.
Only part of this genome's gene assignments is listed here.
Class: Metabolism > Metabolism of other amino acids

[Reactions]
* Phosphonoacetaldehyde => Acetaldehyde. Phosphonoacetaldehyde + H2O <=> Acetaldehyde + Orthophosphate (R00747, EC 3.11.1.1). Catalysed by phosphonoacetaldehyde hydrolase: JNE38_23195, JNE38_24265.
* Methylphosphonate => alpha-D-Ribose 1-methylphosphonate 5-triphosphate. ATP + Methylphosphonate <=> alpha-D-Ribose 1-methylphosphonate 5-triphosphate + Adenine (R10185, EC 2.7.8.37). Catalysed by alpha-D-ribose 1-methylphosphonate 5-triphosphate synthase subunit PhnL: phnL (JNE38_08035); alpha-D-ribose 1-methylphosphonate 5-triphosphate synthase subunit PhnI: JNE38_08015; alpha-D-ribose 1-methylphosphonate 5-triphosphate synthase subunit PhnH: phnH (JNE38_08010); alpha-D-ribose 1-methylphosphonate 5-triphosphate synthase subunit PhnG: phnG (JNE38_08005).
* alpha-D-Ribose 1-methylphosphonate 5-triphosphate => alpha-D-Ribose 1-methylphosphonate 5-phosphate. alpha-D-Ribose 1-methylphosphonate 5-triphosphate + H2O <=> alpha-D-Ribose 1-methylphosphonate 5-phosphate + Diphosphate (R10186, EC 3.6.1.63). Catalysed by alpha-D-ribose 1-methylphosphonate 5-triphosphate diphosphatase: phnM (JNE38_08030).
* alpha-D-Ribose 1-methylphosphonate 5-phosphate => Methane + alpha-D-Ribose 1,2-cyclic phosphate 5-phosphate. alpha-D-Ribose 1-methylphosphonate 5-phosphate + S-Adenosyl-L-methionine + Reduced acceptor <=> alpha-D-Ribose 1,2-cyclic phosphate 5-phosphate + Methane + L-Methionine + 5'-Deoxyadenosine + Acceptor (R10204, EC 4.7.1.1). Catalysed by alpha-D-ribose 1-methylphosphonate 5-phosphate C-P lyase: JNE38_08020.
* alpha-D-Ribose 1,2-cyclic phosphate 5-phosphate => D-Ribose 2,5-bisphosphate. alpha-D-Ribose 1,2-cyclic phosphate 5-phosphate + H2O <=> D-Ribose 2,5-bisphosphate (R10972, EC 3.1.4.57). Catalysed by phosphoribosyl 1,2-cyclic phosphate 1,2-diphosphodiesterase: JNE38_07990.
* D-Ribose 2,5-bisphosphate => D-Ribose 5-phosphate. D-Ribose 2,5-bisphosphate + H2O <=> D-Ribose 5-phosphate + Orthophosphate (R10973, EC 3.1.4.57). Catalysed by phosphoribosyl 1,2-cyclic phosphate 1,2-diphosphodiesterase: JNE38_07990.
* 2-Aminoethylphosphonate => Phosphonoacetaldehyde. 2-Aminoethylphosphonate + Pyruvate <=> Phosphonoacetaldehyde + L-Alanine (R04152, EC 2.6.1.37). Catalysed by 2-aminoethylphosphonate-pyruvate transaminase: phnW (JNE38_23190), phnW (JNE38_24260).
